Gut microbiome atlas model msp_0304: Fatty Acid Degradation
Organism: unclassified Bacteroidales [Alistipes] sp. CAG:514 (metagenomic species pangenome msp_0304)
3 reactions.
The model file names no subsystems; reactions are grouped by the subsystem or pathway that their identifiers have in BiGG, VMH, KEGG or MetaCyc, so a group may be only a fragment of its pathway.

reaction | equation | compartment | EC | gene rule | PMID
(S)-3-Hydroxybutanoyl-CoA hydro-lyase | (S)-3-Hydroxybutyryl-CoA <-> H2O + Crotonyl-CoA | cytosol | 4.2.1.17 | - | -
primary_alcohol:NAD+ oxidoreductase | NADH + H+ + RCHO -> NAD + 1-Alcohol | cytosol | 1.1.1.1, 1.1.1.71 | - | -
Rubredoxin:NAD+ oxidoreductase | NAD + Reduced rubredoxin <-> NADH + H+ + Oxidized rubredoxin | cytosol | 1.18.1.1, 1.18.1.4 | - | -